# Bacterial secretion system - Salipiger sp. CCB-MM3
KEGG pathway yan03070
Organism: Salipiger sp. CCB-MM3 (Prokaryotes > Bacteria > Alphaproteobacteria > Salipiger)
The steps and any description are KEGG's general ones. This genome's genes are matched to them by orthology.
Class: Environmental Information Processing > Membrane transport

[Genes]
* AYJ57_03705: transporter [K12340]
* AYJ57_13010: preprotein translocase subunit SecD [K03072]
* AYJ57_13015: preprotein translocase subunit SecF [K03074]
* AYJ57_09245: preprotein translocase subunit SecE [K03073]
* AYJ57_10675: preprotein translocase subunit SecG [K03075]
* AYJ57_09425: preprotein translocase subunit SecY [K03076]
* AYJ57_13005: preprotein translocase subunit YajC [K03210]
* AYJ57_06190: membrane protein insertase YidC [K03217]
* AYJ57_09630: preprotein translocase subunit SecA [K03070; EC 7.4.2.8]
* AYJ57_11465: signal recognition particle-docking protein FtsY [K03110]
* AYJ57_07735: protein-export chaperone SecB [K03071]
* AYJ57_08900: signal recognition particle protein [K03106; EC 3.6.5.4]
* AYJ57_01645: prohead protease [K03116]
* AYJ57_01640: twin arginine-targeting protein translocase TatB [K03117]
* AYJ57_01635: preprotein translocase subunit TatC [K03118]
